Pathway: Mismatch repair - Nocardioides piscis
KEGG pathway npi03430
Organism: Nocardioides piscis (Prokaryotes > Bacteria > Actinomycetota > Nocardioides)
The steps and any description are KEGG's general ones. This genome's genes are matched to them by orthology.
Class: Genetic Information Processing > Replication and repair

DNA mismatch repair (MMR) is a highly conserved biological pathway that plays a key role in maintaining genomic stability. MMR corrects DNA mismatches generated during DNA replication, thereby preventing mutations from becoming permanent in dividing cells. MMR also suppresses homologous recombination and was recently shown to play a role in DNA damage signaling. Defects in MMR are associated with genome-wide instability, predisposition to certain types of cancer including HNPCC, resistance to certain chemotherapeutic agents, and abnormalities in meiosis and sterility in mammalian systems. The Escherichia coli MMR pathway has been extensively studied and is well characterized. In E. coli, the mismatch-activated MutS-MutL-ATP complex licenses MutH to incise the nearest unmethylated GATC sequence. UvrD and an exonuclease generate a gap. This gap is filled by pol III and DNA ligase. The GATC sites are then methylated by Dam. Several human MMR proteins have been identified based on their homology to E. coli MMR proteins. These include human homologs of MutS and MutL. Although E. coli MutS and MutL proteins are homodimers, human MutS and MutL homologs are heterodimers. The role of hemimethylated dGATC sites as a signal for strand discrimination is not conserved from E. coli to human. Human MMR is presumed to be nick-directed in vivo, and is thought to discriminate daughter and template strands using a strand-specific nick.

Genes
- pcrA (G7071_08660): DNA helicase PcrA [K03657; EC 5.6.2.4]
- G7071_09540: ATP-dependent DNA helicase UvrD2 [K03657; EC 5.6.2.4]
- G7071_00735: exodeoxyribonuclease VII small subunit [K03602; EC 3.1.11.6]
- G7071_18490: single-stranded DNA-binding protein [K03111]
- G7071_14330: single-stranded DNA-binding protein [K03111]
- G7071_05385: single-stranded DNA-binding protein [K03111]
- dnaE (G7071_16640): DNA polymerase III subunit alpha [K02337; EC 2.7.7.7]
- dnaN (G7071_05215): DNA polymerase III subunit beta [K02338; EC 2.7.7.7]
- G7071_03750: DNA polymerase III subunit gamma and tau [K02343; EC 2.7.7.7]
- holA (G7071_11580): DNA polymerase III subunit delta [K02340; EC 2.7.7.7]
- G7071_03310: DNA polymerase III subunit delta' [K02341; EC 2.7.7.7]
- G7071_17110: DEDD exonuclease domain-containing protein [K02342; EC 2.7.7.7]
- ligA (G7071_18120): NAD-dependent DNA ligase LigA [K01972; EC 6.5.1.2]
